Pathway: ABC transporters - Flavobacterium crocinum
KEGG pathway fcr02010
Organism: Flavobacterium crocinum (Prokaryotes > Bacteria > Bacteroidota > Flavobacterium)
Derived from the reference map by orthology, which does not show that the pathway is active here.
Class: Environmental Information Processing > Membrane transport

Interactions and regulation (reference wiring, genes placed by orthology)
* Lipopolysaccharide is linked to HYN56_01705 [wzm] (relation type not given).
* Molybdate is linked to HYN56_14315 [modF] (relation type not given).
* Lipoprotein is linked to the complex of HYN56_13360 [lolD] + HYN56_02455 [lolC_E_F]/HYN56_05455 [lolC_E_F] (relation type not given).
* Lipopolysaccharide is linked to the complex of lptB + HYN56_00230 [lptG] + HYN56_11640 [lptF] (relation type not given).
* D-Methionine is linked to the complex of metN + HYN56_23620 [metI] + metQ (relation type not given).
* Phospholipid is linked to the complex of HYN56_02305 [mlaF]/HYN56_21250 [mlaF] + HYN56_02300 [mlaE]/HYN56_21245 [mlaE] + HYN56_21255 [mlaD]/HYN56_22095 [mlaD] (relation type not given).
* AI-2/D-Ribose/D-Xylose is linked to the complex of HYN56_10980 [rbsA] + rbsC + HYN56_10990 [rbsB] (relation type not given).

Genes
* HYN56_14315: ABC transporter [K05776]
* HYN56_21255: MCE family protein [K02067]
* HYN56_22095: MCE family protein [K02067]
* HYN56_02300: ABC transporter permease [K02066]
* HYN56_21245: ABC transporter permease [K02066]
* HYN56_02305: ABC transporter ATP-binding protein [K02065]
* HYN56_21250: ABC transporter ATP-binding protein [K02065]
* HYN56_10990: D-ribose ABC transporter substrate-binding protein [K10439]
* rbsC (HYN56_10975): ribose ABC transporter permease [K10440]
* HYN56_10980: D-xylose ABC transporter ATP-binding protein [K10441; EC 7.5.2.7]
* metQ (HYN56_23615): methionine ABC transporter substrate-binding protein MetQ [K02073]
* HYN56_23620: DL-methionine transporter permease subunit [K02072]
* metN (HYN56_23625): D-methionine ABC transporter, ATP-binding protein [K02071]
* HYN56_01705: ABC transporter permease [K09690]
* HYN56_02455: transmembrane permease [K09808]
* HYN56_05455: ABC transporter permease [K09808]
* HYN56_13360: ABC transporter ATP-binding protein [K09810; EC 7.6.2.-]
* HYN56_11640: permease [K07091]
* HYN56_00230: hypothetical protein [K11720]
* lptB (HYN56_01515): LPS export ABC transporter ATP-binding protein [K06861; EC 7.5.2.5]
* HYN56_18880: ABC transporter permease [K19341]
* HYN56_18885: copper ABC transporter ATP-binding protein [K19340]
* HYN56_02925: cell division protein FtsX [K09811]
* HYN56_12405: phosphonate ABC transporter ATP-binding protein [K09812]
* HYN56_00605: antibiotic ABC transporter ATP-binding protein [K11085; EC 7.5.2.6]
* HYN56_12165: ABC transporter [K18889]
* HYN56_22840: antibiotic ABC transporter ATP-binding protein [K18890]
* HYN56_02770: peptidase C39 [K20344]
* HYN56_05965: peptidase C39 [K20344]
